Pathway: Pyruvate metabolism - Corynebacterium fournieri
KEGG pathway cfou00620
Organism: Corynebacterium fournieri (Prokaryotes > Bacteria > Actinomycetota > Corynebacterium)
Genes are placed on KEGG's reference pathway by orthology. The organism may not use every step.
Class: Metabolism > Carbohydrate metabolism

[Pyruvate oxidation, pyruvate => acetyl-CoA (module M00307, complete in this genome)]
1) Pyruvate + Thiamin diphosphate => 2-(alpha-Hydroxyethyl)thiamine diphosphate. Pyruvate + Thiamin diphosphate <=> 2-(alpha-Hydroxyethyl)thiamine diphosphate + CO2 (R00014, EC 1.2.4.1). Catalysed by pyruvate dehydrogenase E1 component: aceE (CFOUR_07940).
2) 2-(alpha-Hydroxyethyl)thiamine diphosphate + Enzyme N6-(lipoyl)lysine <=> [Dihydrolipoyllysine-residue acetyltransferase] S-acetyldihydrolipoyllysine + Thiamin diphosphate (R03270, EC 1.2.4.1). Catalysed by pyruvate dehydrogenase E1 component: aceE.
3) [Dihydrolipoyllysine-residue acetyltransferase] S-acetyldihydrolipoyllysine <=> Acetyl-CoA + Enzyme N6-(dihydrolipoyl)lysine. Acetyl-CoA + Enzyme N6-(dihydrolipoyl)lysine <=> CoA + [Dihydrolipoyllysine-residue acetyltransferase] S-acetyldihydrolipoyllysine (R02569, EC 2.3.1.12). Catalysed by pyruvate dehydrogenase E2 component (dihydrolipoyllysine-residue acetyltransferase): aceF (CFOUR_07750).
* Alternative to steps 1-3: Pyruvate => Acetyl-CoA. Pyruvate + CoA + NAD+ <=> Acetyl-CoA + CO2 + NADH + H+ (R00209, EC 1.2.1.104). Catalysed by pyruvate dehydrogenase E1 component: aceE; dihydrolipoyl dehydrogenase: lpd (CFOUR_00970); pyruvate dehydrogenase E2 component (dihydrolipoyllysine-residue acetyltransferase): aceF.
4) Enzyme N6-(dihydrolipoyl)lysine <=> Enzyme N6-(lipoyl)lysine. Enzyme N6-(dihydrolipoyl)lysine + NAD+ <=> Enzyme N6-(lipoyl)lysine + NADH + H+ (R07618, EC 1.8.1.4). Catalysed by dihydrolipoyl dehydrogenase: lpd.

[Phosphate acetyltransferase-acetate kinase pathway, acetyl-CoA => acetate (module M00579, complete in this genome)]
1) Acetyl-CoA <=> Acetyl phosphate. Acetyl-CoA + Orthophosphate <=> CoA + Acetyl phosphate (R00230, EC 2.3.1.8). Catalysed by phosphate acetyltransferase: pta (CFOUR_09835).
2) Acetyl phosphate <=> Acetate. ATP + Acetate <=> ADP + Acetyl phosphate (R00315, EC 2.7.2.1). Catalysed by acetate kinase: ackA (CFOUR_09830).

[Further reactions]
* Oxaloacetate <=> (S)-Malate. (S)-Malate + NAD+ <=> Oxaloacetate + NADH + H+ (R00342, EC 1.1.1.37). Catalysed by malate dehydrogenase: mdh (CFOUR_08670).
* Phosphoenolpyruvate => Pyruvate. ATP + Pyruvate <=> ADP + Phosphoenolpyruvate (R00200, EC 2.7.1.40). Catalysed by pyruvate kinase: pyk (CFOUR_07335).
* Acetyl phosphate => Acetate. Acetyl phosphate + H2O <=> Acetate + Orthophosphate (R00317, EC 3.6.1.7). Catalysed by acylphosphatase: acyP (CFOUR_07230).
* Acetyl-CoA + Formate <=> Pyruvate. Acetyl-CoA + Formate <=> CoA + Pyruvate (R00212, EC 2.3.1.54). Catalysed by formate C-acetyltransferase: pflB2 (CFOUR_05675).
* Acetyl-CoA => Acetoacetyl-CoA. 2 Acetyl-CoA <=> CoA + Acetoacetyl-CoA (R00238, EC 2.3.1.9). Catalysed by acetyl-CoA C-acetyltransferase: thlA (CFOUR_03000).
* Pyruvate => Oxaloacetate. ATP + Pyruvate + HCO3- <=> ADP + Orthophosphate + Oxaloacetate (R00344, EC 6.4.1.1). Catalysed by pyruvate carboxylase: cfiB (CFOUR_02355).
* Pyruvate => Acetate. Pyruvate + Ubiquinone + H2O <=> Acetate + Ubiquinol + CO2 (R03145, EC 1.2.5.1). Catalysed by pyruvate dehydrogenase (quinone): poxB (CFOUR_09945).
* Acetate <=> Acetyl-CoA. Succinyl-CoA + Acetate <=> Acetyl-CoA + Succinate (R10343, EC 2.8.3.18). Catalysed by succinyl-CoA:acetate CoA-transferase: cat1 (CFOUR_09220).
* Acetyl-CoA => Malonyl-CoA. ATP + Acetyl-CoA + HCO3- <=> ADP + Orthophosphate + Malonyl-CoA (R00742, EC 6.4.1.2). Catalysed by acetyl-CoA carboxylase, biotin carboxylase subunit: accC1 (CFOUR_02915); acetyl-CoA carboxylase biotin carboxyl carrier protein: accB (CFOUR_02910); acetyl-CoA/propionyl-CoA/long-chain acyl-CoA carboxylase, biotin carboxylase, biotin carboxyl carrier protein: accA1 (CFOUR_02370), accC2 (CFOUR_03530).
* Acetyl-CoA => alpha-Isopropylmalate. alpha-Isopropylmalate + CoA <=> Acetyl-CoA + 3-Methyl-2-oxobutanoic acid + H2O (R01213, EC 2.3.3.13). Catalysed by 2-isopropylmalate synthase: leuA (CFOUR_00665).
* (R)-Lactate => Pyruvate. (R)-Lactate + Acceptor <=> Pyruvate + Reduced acceptor (R00297, EC 1.1.99.6). Catalysed by D-lactate dehydrogenase: CFOUR_03075.
* Phosphoenolpyruvate => Pyruvate. Nucleoside triphosphate + Pyruvate <=> NDP + Phosphoenolpyruvate (R02320, EC 2.7.1.40). Catalysed by pyruvate kinase: pyk.
* Oxaloacetate <=> Phosphoenolpyruvate. GTP + Oxaloacetate <=> GDP + Phosphoenolpyruvate + CO2 (R00431, EC 4.1.1.32). Catalysed by phosphoenolpyruvate carboxykinase (GTP): pckG (CFOUR_10210).
* Oxaloacetate <=> Phosphoenolpyruvate. ITP + Oxaloacetate <=> IDP + Phosphoenolpyruvate + CO2 (R00726, EC 4.1.1.32). Catalysed by phosphoenolpyruvate carboxykinase (GTP): pckG.
* Oxaloacetate => Pyruvate. Oxaloacetate + 2 Sodium cation <=> Pyruvate + CO2 + 2 Sodium cation (R12212, EC 7.2.4.2). Catalysed by oxaloacetate decarboxylase (Na+ extruding) subunit alpha: cfiA (CFOUR_02905).
* (S)-Malate <=> Fumarate. (S)-Malate <=> Fumarate + H2O (R01082, EC 4.2.1.2). Catalysed by fumarate hydratase, class II: fumC (CFOUR_04000).
* (S)-Malate <=> Oxaloacetate. (S)-Malate + FAD <=> Oxaloacetate + FADH2 (R01257, EC 1.1.5.4). Catalysed by malate dehydrogenase (quinone): mqo (CFOUR_07030).
* (S)-Lactate <=> Pyruvate. (S)-Lactate + NAD+ <=> Pyruvate + NADH + H+ (R00703, EC 1.1.1.27). Catalysed by L-lactate dehydrogenase: ldhA (CFOUR_04485).
* Acetaldehyde <=> Acetate. Acetaldehyde + NADP+ + H2O <=> Acetate + NADPH + H+ (R00711, EC 1.2.1.-). Catalysed by aldehyde dehydrogenase: thcA (CFOUR_09980).
* Ethanol <=> Acetaldehyde. Ethanol + NAD+ <=> Acetaldehyde + NADH + H+ (R00754, EC 1.1.1.1). Catalysed by alcohol dehydrogenase, propanol-preferring: adh (CFOUR_09900).
* (R)-S-Lactoylglutathione => (R)-Lactate. (R)-S-Lactoylglutathione + H2O <=> Glutathione + (R)-Lactate (R01736, EC 3.1.2.6). Catalysed by hydroxyacylglutathione hydrolase: CFOUR_06355.

[Modules complete in this genome]
* Phosphate acetyltransferase-acetate kinase pathway, acetyl-CoA => acetate (M00579)
* Pyruvate oxidation, pyruvate => acetyl-CoA (M00307)
